One subsystem of EMBL GEMs Tetragenococcus muriaticus DSM 15685, a genome-scale metabolic model of Tetragenococcus muriaticus DSM 15685: 11 reactions and 9 genes.
The model file names no subsystems; reactions are grouped by the subsystem or pathway that their identifiers have in BiGG, VMH, KEGG or MetaCyc, so a group may be only a fragment of its pathway.

1. Alanyl aminopeptidase (cys-gly), EC 3.4.13.18
   Cys-Gly + H2O -> L-Cysteine + Glycine  (cytosol)
   Genes: WP_028790353.1

2. Cysteine synthase  Thiosulfate, EC 2.5.1.47, 2.5.1.49, 4.2.99.8
   O-Acetyl-L-serine + Reduced thioredoxin + Thiosulfate <-> Acetate + L-Cysteine + H+ + Sulfite + Oxidized thioredoxin  (cytosol)
   Genes: WP_028790275.1

3. Cysteine Desulfhydrase, EC 4.4.1.8
   L-Cysteine + H2O -> Hydrogen sulfide + Ammonium + Pyruvate  (cytosol)
   Genes: WP_028790279.1

4. Cysteine synthase, EC 2.5.1.65
   O-Acetyl-L-serine + Hydrogen sulfide -> Acetate + L-Cysteine + H+  (cytosol)
   Genes: WP_028790275.1 or WP_028790278.1

5. Cysteine desulfurase
   L-Cysteine -> L-Alanine + Sulfur  (cytosol)
   Genes: WP_028790249.1

6. Cysteine synthase, EC 2.5.1.47, 2.5.1.65
   O-Acetyl-L-serine + Hydrogen sulfide -> Acetate + L-Cysteine  (cytosol)
   Genes: WP_028790275.1

7. 3',5'-bisphosphate nucleotidase, EC 3.1.3.7
   H2O + Adenosine 3',5'-bisphosphate -> AMP + Phosphate  (cytosol)

8. Sulfate adenyltransferase, EC 2.7.7.4
   ATP + GTP + H2O + Sulfate -> Adenosine 5'-phosphosulfate + GDP + Phosphate + Diphosphate  (cytosol)
   Genes: WP_028789804.1

9. Adenylyl-sulfate kinase, EC 2.7.1.25
   Adenosine 5'-phosphosulfate + ATP -> ADP + H+ + 3'-Phosphoadenylyl sulfate  (cytosol)
   Genes: WP_028790966.1

10. Serine O-acetyltransferase, EC 2.3.1.30
   Acetyl-CoA + L-Serine <-> O-Acetyl-L-serine + CoA  (cytosol)
   Genes: WP_028790280.1

11. O-acetyl-L-serine sulfhydrylase, EC 2.5.1.47
   O-Acetyl-L-serine + Thiosulfate -> Acetate + S-Sulfo-L-cysteine  (cytosol)
   Genes: WP_028790275.1 or WP_028791149.1

Subsystem: Cysteine Metabolism